699240.12 (emmamglass/Bacterial_Pathogens_GENRE_Database): Riboflavin metabolism
Organism: Candidatus Lachnocurva vaginae
4 reactions and 6 genes.
The model file names no subsystems; reactions are grouped by the subsystem or pathway that their identifiers have in BiGG, VMH, KEGG or MetaCyc, so a group may be only a fragment of its pathway.
Identifiers like tap:GZ22_16175 are KEGG genes, often of other species, which seem to stand in for this genome's matching genes.

1. 5-amino-6-(5-phosphoribitylamino)uracil phosphatase (rxn31834_c), EC 3.1.3.-, 3.1.3.104
   5-Amino-6--5-phosphoribitylaminouracil + H2O => 4--1-D-Ribitylamino-5-aminouracil + Phosphate  (cytosol)
   Genes: tap:GZ22_16175 or stab:STABA_v1c02120 or trz:GWP43_13815 or pof:GS400_19460

2. ATP:riboflavin 5'-phosphotransferase (rxn32424_c), EC 2.7.1.26
   Riboflavin + ATP <=> FMN + ADP  (cytosol)
   Genes: bfi:CIY_17870 or sbr:SY1_23010

3. ATP:FMN adenylyltransferase (rxn33129_c), EC 2.7.7.2
   ATP + FMN => FAD + PPi  (cytosol)
   Genes: bfi:CIY_17870 or sbr:SY1_23010

4. FAD nucleotidohydrolase (rxn00121_c), EC 3.6.1.18, 3.6.1.9
   FAD + H2O => FMN + AMP + 2 H+  (cytosol)

Genes: tap:GZ22_16175, stab:STABA_v1c02120, trz:GWP43_13815, pof:GS400_19460, bfi:CIY_17870, sbr:SY1_23010